Organism: Fusarium acutatum. Proteins placed by automatic annotation (unreviewed entries).

Sub-pathway: dehydro-D-arabinono-1,4-lactone from D-arabinose
Step 2 of 2: D-arabinono-1,4-lactone oxidase (EC 1.1.3.37). Genes: FACUT_10263 (A0A8H4JIJ8)
  D-arabinono-1,4-lactone + O2 = dehydro-D-arabinono-1,4-lactone + H2O2 + H(+) [RHEA:23756]

Not placed at a step:
Other members. Genes: FACUT_763 (A0A8H4K5Y0)

Pathway: D-erythroascorbate biosynthesis (cofactor biosynthesis) in Fusarium acutatum.
